EMBL GEMs Azospirillum halopraeferens DSM 3675: Fatty acid activation
Organism: Azospirillum halopraeferens DSM 3675
3 reactions and 5 genes.
The model file names no subsystems; reactions are grouped by the subsystem or pathway that their identifiers have in BiGG, VMH, KEGG or MetaCyc, so a group may be only a fragment of its pathway.

reaction | equation | compartment | EC | gene rule | PMID
Fatty acid  CoA ligase  hexadecanoate | ATP + Coenzyme A + Hexadecanoate (n-C16:0) -> AMP + Palmitoyl-CoA (n-C16:0CoA) + Diphosphate | cytosol | 6.2.1.3 | WP_029007931.1 or WP_029008735.1 or WP_029010145.1 or WP_035691981.1 or WP_051341631.1 | -
Fatty acid  CoA ligase  hexadecenoate | ATP + Coenzyme A + Hexadecenoate (n-C16:1) -> AMP + Hexadecenoyl-CoA (n-C16:1CoA) + Diphosphate | cytosol | - | WP_029007931.1 or WP_029010145.1 or WP_035691981.1 or WP_051341631.1 | -
Fatty acid  CoA ligase  octadecenoate | ATP + Coenzyme A + Octadecenoate (n-C18:1) -> AMP + Octadecenoyl-CoA (n-C18:1CoA) + Diphosphate | cytosol | - | WP_029007931.1 or WP_029010145.1 or WP_035691981.1 or WP_051341631.1 | -